Pathway: RNA degradation - Methylovulum psychrotolerans
KEGG pathway mpsy03018
Organism: Methylovulum psychrotolerans (Prokaryotes > Bacteria > other Gammaproteobacteria > Methylovulum)
The steps and any description are KEGG's general ones. This genome's genes are matched to them by orthology.
Class: Genetic Information Processing > Folding, sorting and degradation

Genes
* CEK71_00335: RNA pyrophosphohydrolase [K08311; EC 3.6.1.-]
* CEK71_11030: ribonuclease E/G [K08300; EC 3.1.26.12]
* CEK71_00640: RNA helicase [K03732; EC 5.6.2.7]
* CEK71_02735: phosphopyruvate hydratase [K01689; EC 4.2.1.11]
* pnp (CEK71_14490): polyribonucleotide nucleotidyltransferase [K00962; EC 2.7.7.8]
* CEK71_13995: ATP-dependent RNA helicase RhlE [K11927; EC 5.6.2.7]
* CEK71_15375: ATP-dependent RNA helicase RhlE [K11927; EC 5.6.2.7]
* rnr (CEK71_15370): ribonuclease R [K12573; EC 3.1.13.1]
* CEK71_02595: ATP-dependent RNA helicase [K05592; EC 5.6.2.7]
* recQ (CEK71_02430): DNA helicase RecQ [K03654; EC 5.6.2.4]
* rho (CEK71_00630): transcription termination factor Rho [K03628]
* CEK71_07545: molecular chaperone DnaK [K04043]
* groL (CEK71_01925): chaperonin GroEL [K04077; EC 5.6.1.7]
* CEK71_14460: RNA chaperone Hfq [K03666]
* ppk1 (CEK71_11710): polyphosphate kinase 1 [K00937; EC 2.7.4.1]
* CEK71_07305: poly(A) polymerase [K00970; EC 2.7.7.19]
